MapMan bin: Coenzyme metabolism > tetrapyrrol biosynthesis > uroporphyrinogen III formation > porphobilinogen deaminase
Species: Oryza alta
Database: MapMan bin assignment (PLAZA 5.0)
Identifier: 7.12.2.2
Parent bin: Coenzyme metabolism > tetrapyrrol biosynthesis > uroporphyrinogen III formation

Genes assigned to this bin (2):
- GWHGAZTO016726
- GWHGAZTO068469
